Pathway: Glyoxylate and dicarboxylate metabolism - Oceaniradius stylonematis
KEGG pathway ost00630
Organism: Oceaniradius stylonematis (Prokaryotes > Bacteria > Alphaproteobacteria > Oceaniradius)
Genes are placed on KEGG's reference pathway by orthology. The organism may not use every step.
Class: Metabolism > Carbohydrate metabolism

Propanoyl-CoA metabolism, propanoyl-CoA => succinyl-CoA (module M00741, complete in this genome)
(1) Propanoyl-CoA => (S)-Methylmalonyl-CoA. ATP + Propanoyl-CoA + HCO3- <=> ADP + Orthophosphate + (S)-Methylmalonyl-CoA (R01859, EC 6.4.1.3). Catalysed by propionyl-CoA carboxylase alpha subunit: ABWH87_09065; propionyl-CoA carboxylase beta subunit: ABWH87_07880.
(2) (S)-Methylmalonyl-CoA => (R)-Methylmalonyl-CoA. (R)-Methylmalonyl-CoA <=> (S)-Methylmalonyl-CoA (R02765, EC 5.1.99.1). Catalysed by methylmalonyl-CoA/ethylmalonyl-CoA epimerase: mce (ABWH87_05860).
(3) (R)-Methylmalonyl-CoA <=> Succinyl-CoA (R00833, EC 5.4.99.2). Catalysed by methylmalonyl-CoA mutase: scpA (ABWH87_11355).

Glyoxylate cycle (module M00012, partly present)
(1) Acetyl-CoA + Oxaloacetate <=> Citrate. Citrate + CoA <=> Acetyl-CoA + H2O + Oxaloacetate (R00351, EC 2.3.3.1). Catalysed by citrate synthase: gltA (ABWH87_08550).
(2) Citrate <=> cis-Aconitate. Citrate <=> cis-Aconitate + H2O (R01325, EC 4.2.1.3). Catalysed by aconitate hydratase A / 2-methylisocitrate dehydratase: acnA (ABWH87_16655), acnA (ABWH87_16765).
(3) cis-Aconitate <=> Isocitrate. Isocitrate <=> cis-Aconitate + H2O (R01900, EC 4.2.1.3). Catalysed by aconitate hydratase A / 2-methylisocitrate dehydratase: acnA.
(4) Isocitrate => Glyoxylate. Reaction R00479. No gene is listed for this step.
(5) Acetyl-CoA + Glyoxylate <=> (S)-Malate. (S)-Malate + CoA <=> Acetyl-CoA + H2O + Glyoxylate (R00472, EC 2.3.3.9). Catalysed by malate synthase: ABWH87_17670.
(6) (S)-Malate <=> Oxaloacetate. (S)-Malate + NAD+ <=> Oxaloacetate + NADH + H+ (R00342, EC 1.1.1.37). Catalysed by malate dehydrogenase: mdh (ABWH87_15895).

Further reactions
  Acetyl-CoA => Acetoacetyl-CoA. 2 Acetyl-CoA <=> CoA + Acetoacetyl-CoA (R00238, EC 2.3.1.9). Catalysed by acetyl-CoA C-acetyltransferase: ABWH87_00425, ABWH87_01270, ABWH87_03035, ABWH87_15735, ABWH87_16435.
  Acetoacetyl-CoA => (R)-3-Hydroxybutanoyl-CoA. (R)-3-Hydroxybutanoyl-CoA + NADP+ <=> Acetoacetyl-CoA + NADPH + H+ (R01977, EC 1.1.1.36). Catalysed by acetoacetyl-CoA reductase: phbB (ABWH87_15740).
  (2S)-Ethylmalonyl-CoA <=> (2R)-Ethylmalonyl-CoA (R09979, EC 5.1.99.1). Catalysed by methylmalonyl-CoA/ethylmalonyl-CoA epimerase: mce.
  2-Phosphoglycolate => Glycolate. 2-Phosphoglycolate + H2O <=> Glycolate + Orthophosphate (R01334, EC 3.1.3.18). Catalysed by phosphoglycolate phosphatase: ABWH87_09545.
  Glycolate + Oxygen <=> Glyoxylate + Hydrogen peroxide (R00475, EC 1.1.3.15). Catalysed by glycolate dehydrogenase FAD-linked subunit: ABWH87_01000, ABWH87_06590; glycolate dehydrogenase FAD-binding subunit: ABWH87_01005; glycolate dehydrogenase iron-sulfur subunit: glcF (ABWH87_01015).
  Glycine => L-Serine. 5,10-Methylenetetrahydrofolate + Glycine + H2O <=> Tetrahydrofolate + L-Serine (R00945, EC 2.1.2.1). Catalysed by glycine hydroxymethyltransferase: glyA (ABWH87_05555).
  Hydroxypyruvate => D-Glycerate. D-Glycerate + NAD+ <=> Hydroxypyruvate + NADH + H+ (R01388, EC 1.1.1.26). Catalysed by glyoxylate reductase: ABWH87_02255.
  Glycine => Ammonia. Glycine + Tetrahydrofolate + NAD+ <=> 5,10-Methylenetetrahydrofolate + Ammonia + CO2 + NADH + H+ (R01221, EC 1.4.1.27). Catalysed by glycine cleavage system P protein (glycine dehydrogenase): gcvP (ABWH87_06485); dihydrolipoyl dehydrogenase: lpdA (ABWH87_03070), lpdA (ABWH87_08830), lpdA (ABWH87_15860); glycine cleavage system T protein (aminomethyltransferase): gcvT (ABWH87_06495); glycine cleavage system H protein: gcvH (ABWH87_06490).
  L-Aspartate + Glyoxylate => Glycine + Oxaloacetate. Glycine + Oxaloacetate <=> Glyoxylate + L-Aspartate (R00373, EC 2.6.1.35). Catalysed by glycine---oxaloacetate transaminase: bhcA (ABWH87_09965).
  Glycine + Glyoxylate => D-erythro-3-Hydroxyaspartate. D-erythro-3-Hydroxyaspartate <=> Glycine + Glyoxylate (R09718, EC 4.1.3.41). Catalysed by 3-hydroxy-D-aspartate aldolase: bhcC (ABWH87_09975).
  D-erythro-3-Hydroxyaspartate => Iminoaspartate. D-erythro-3-Hydroxyaspartate <=> Iminoaspartate + H2O (R13464, EC 4.2.1.184). Catalysed by (3S)-3-hydroxy-D-aspartate dehydratase: bhcB (ABWH87_09970).
  Iminoaspartate => L-Aspartate. L-Aspartate + NAD+ <=> Iminoaspartate + NADH + H+ (R07410, EC 1.4.1.29). Catalysed by iminosuccinate reductase: bhcD (ABWH87_09980).
  Formate <=> CO2. Formate + NAD+ <=> H+ + CO2 + NADH (R00519, EC 1.17.1.9). Catalysed by formate dehydrogenase major subunit: fdhF (ABWH87_03305); formate dehydrogenase beta subunit: ABWH87_03290.
  Glycolate => Glyoxylate. Glycolate + Acceptor <=> Glyoxylate + Reduced acceptor (R00476, EC 1.1.99.14). Catalysed by glycolate dehydrogenase FAD-linked subunit: ABWH87_01000, ABWH87_06590; glycolate dehydrogenase FAD-binding subunit: ABWH87_01005; glycolate dehydrogenase iron-sulfur subunit: glcF.
  Glycolate <=> Glyoxylate. Glycolate + NAD+ <=> Glyoxylate + NADH + H+ (R00717, EC 1.1.1.26). Catalysed by glyoxylate reductase: ABWH87_02255.
  L-Glutamate => L-Glutamine. ATP + L-Glutamate + Ammonia <=> ADP + Orthophosphate + L-Glutamine (R00253, EC 6.3.1.2). Catalysed by glutamine synthetase: ABWH87_00855, ABWH87_00945, ABWH87_02745, ABWH87_02805, glnA (ABWH87_09270), ABWH87_15320, ABWH87_16815.
  D-Glycerate => 2-Phospho-D-glycerate. D-Glycerate + ATP <=> 2-Phospho-D-glycerate + ADP (R08572, EC 2.7.1.165). Catalysed by glycerate 2-kinase: ABWH87_01285.
  Acetate => Acetyl-CoA. ATP + Acetate + CoA <=> AMP + Diphosphate + Acetyl-CoA (R00235, EC 6.2.1.1). Catalysed by acetyl-CoA synthetase: ABWH87_07610, acsA (ABWH87_13240), ABWH87_15570, acs (ABWH87_16495).
  4-Hydroxy-2-oxoglutarate <=> Pyruvate + Glyoxylate (R00470, EC 4.1.3.42). Catalysed by 2-dehydro-3-deoxyphosphogluconate aldolase / (4S)-4-hydroxy-2-oxoglutarate aldolase: ABWH87_14475.
  N-Formylderivatives => Formate. 10-Formyltetrahydrofolate + H2O <=> Formate + Tetrahydrofolate (R00944, EC 3.5.1.10). Catalysed by formyltetrahydrofolate deformylase: purU (ABWH87_14550).
  meso-Tartaric acid <=> 2-Hydroxy-3-oxosuccinate. meso-Tartaric acid + NAD+ <=> 2-Hydroxy-3-oxosuccinate + NADH + H+ (R02545, EC 1.1.1.93). Catalysed by tartrate dehydrogenase/decarboxylase / D-malate dehydrogenase: ABWH87_04075.
  (R,R)-Tartaric acid <=> 2-Hydroxy-3-oxosuccinate. (R,R)-Tartaric acid + NAD+ <=> 2-Hydroxy-3-oxosuccinate + NADH + H+ (R06180, EC 1.1.1.93). Catalysed by tartrate dehydrogenase/decarboxylase / D-malate dehydrogenase: ABWH87_04075.

Other genes on the map
  ABWH87_02375: glyoxylate/hydroxypyruvate reductase

Modules complete in this genome
  Propanoyl-CoA metabolism, propanoyl-CoA => succinyl-CoA (M00741)
  Glycine cleavage system (M00621)
